Glutathione metabolism - Streptomyces chartreusis
KEGG pathway scha00480
Organism: Streptomyces chartreusis (Prokaryotes > Bacteria > Actinomycetota > Streptomyces)
The steps and any description are KEGG's general ones. This genome's genes are matched to them by orthology.
Class: Metabolism > Metabolism of other amino acids

[Reactions]
- L-Glutamate => gamma-L-Glutamyl-L-cysteine. ATP + L-Glutamate + L-Cysteine <=> ADP + Orthophosphate + gamma-L-Glutamyl-L-cysteine (R00894, EC 6.3.2.2). Catalysed by glutamate---cysteine ligase: egtA (CP983_04565).
- 5-Oxoproline => L-Glutamate. ATP + 5-Oxoproline + 2 H2O <=> ADP + Orthophosphate + L-Glutamate (R00251, EC 3.5.2.9). Catalysed by 5-oxoprolinase (ATP-hydrolysing): CP983_36240; 5-oxoprolinase (ATP-hydrolysing) subunit A: CP983_36175.
- Glutathione => Glutathione disulfide. Hydrogen peroxide + 2 Glutathione <=> Glutathione disulfide + 2 H2O (R00274, EC 1.11.1.9). Catalysed by glutathione peroxidase: CP983_24435.
- Glutathione => Cys-Gly + L-Glutamate. Glutathione + H2O <=> Cys-Gly + L-Glutamate (R00494, EC 3.4.19.13). Catalysed by gamma-glutamyltranspeptidase / glutathione hydrolase: CP983_08485, ggt (CP983_08625).
- Cys-Gly => Glycine + L-Cysteine. Cys-Gly + H2O <=> L-Cysteine + Glycine (R00899, EC 3.4.11.1, 3.4.11.2). Catalysed by leucyl aminopeptidase: CP983_31360; aminopeptidase N: pepN (CP983_32300), pepN (CP983_20615), pepN (CP983_28235), pepN (CP983_28285).
- Glutathione + L-Amino acid => (5-L-Glutamyl)-L-amino acid + Cys-Gly. Glutathione + L-Amino acid <=> Cys-Gly + (5-L-Glutamyl)-L-amino acid (R01262, EC 2.3.2.2). Catalysed by gamma-glutamyltranspeptidase / glutathione hydrolase: CP983_08485, ggt.
- R-S-Glutathione => R-S-Cysteinylglycine + L-Glutamate. R-S-Glutathione + H2O <=> R-S-Cysteinylglycine + L-Glutamate (R03916, EC 2.3.2.2). Catalysed by gamma-glutamyltranspeptidase / glutathione hydrolase: CP983_08485, ggt.
- R-S-Cysteinylglycine => S-Substituted L-cysteine + Glycine. R-S-Cysteinylglycine + H2O <=> S-Substituted L-cysteine + Glycine (R04951, EC 3.4.11.1, 3.4.11.2). Catalysed by leucyl aminopeptidase: CP983_31360; aminopeptidase N: pepN.
- NADP+ => NADPH. Isocitrate + NADP+ <=> 2-Oxoglutarate + CO2 + NADPH + H+ (R00267, EC 1.1.1.42). Catalysed by isocitrate dehydrogenase: CP983_05065.
- NADP+ => NADPH. 6-Phospho-D-gluconate + NADP+ <=> D-Ribulose 5-phosphate + CO2 + NADPH + H+ (R01528, EC 1.1.1.44). Catalysed by 6-phosphogluconate dehydrogenase: gndA (CP983_05005), gnd (CP983_07240), gnd (CP983_21500).
- NADP+ => NADPH. beta-D-Glucose 6-phosphate + NADP+ <=> D-Glucono-1,5-lactone 6-phosphate + NADPH + H+ (R02736, EC 1.1.1.363, 1.1.1.49). Catalysed by glucose-6-phosphate 1-dehydrogenase: CP983_32885, CP983_01685, CP983_07225.
- L-Ornithine => Putrescine. L-Ornithine <=> Putrescine + CO2 (R00670, EC 4.1.1.17). Catalysed by ornithine decarboxylase: CP983_00480.
- Putrescine => Spermidine. S-Adenosylmethioninamine + Putrescine <=> 5'-Methylthioadenosine + Spermidine (R01920, EC 2.5.1.16). Catalysed by spermidine synthase: CP983_20065.
- Cadaverine => Aminopropylcadaverine. S-Adenosylmethioninamine + Cadaverine <=> 5'-Methylthioadenosine + Aminopropylcadaverine (R08359, EC 2.5.1.16). Catalysed by spermidine synthase: CP983_20065.
